RNA processing > RNA export > mRNA export regulation
Zea mays, MapMan bin assignment (MapMan store resource 537)

Identifier: 16.3.4
Parent bin: RNA processing > RNA export
Child terms with annotated genes: RNA processing > RNA export > mRNA export regulation > ATP-dependent helicase (DBP5/LOS4) (1); RNA processing > RNA export > mRNA export regulation > regulatory protein (GLE1) of LOS4 helicase (2); RNA processing > RNA export > mRNA export regulation > regulatory protein (LNO1) (4)

RNA processing > RNA export > mRNA export regulation > ATP-dependent helicase (DBP5/LOS4) (1):
- LOC100193503 (DEAD-box ATP-dependent RNA helicase 38)

RNA processing > RNA export > mRNA export regulation > regulatory protein (GLE1) of LOS4 helicase (2):
LOC103625787, LOC103644232

RNA processing > RNA export > mRNA export regulation > regulatory protein (LNO1) (4):
Zm00001d049879, LOC100276843, Zm00001d041431, LOC103655932
